Haemophilus parainfluenzae M1C113_1

Carbohydrate-active enzymes of this genome, by CAZy family (locus or protein name [GenBank protein]).
Taxonomy ID: 729
Lineage: cellular organisms; Bacteria; Pseudomonadati; Pseudomonadota; Gammaproteobacteria; Pasteurellales; Pasteurellaceae; Haemophilus
Glycoside Hydrolases (GH) in 15 proteins; GlycosylTransferases (GT) in 34 proteins; Carbohydrate Esterases (CE) in 3 proteins; Carbohydrate-Binding Modules (CBM) in 4 proteins

GH2 (1): INP90_09550 [QOR24638.1]
GH3 (1): INP90_09860 (NagZ) [QOR24688.1]
GH23 (3): INP90_04260 (MltC) [QOR25488.1]; INP90_04785 [QOR25583.1]; INP90_00665 (MltF) [QOR24822.1]
GH32 (1): INP90_08285 [QOR24413.1]
GH77+GT35 (1): INP90_09105 (MalQ) [QOR24558.1]
GH102 (1): INP90_05965 (MltA) [QOR24031.1]
GHnc (4): INP90_10095 [QOR25758.1]; INP90_09990 [QOR25710.1]; INP90_05410 [QOR23934.1]; INP90_02695 (MltG) [QOR25205.1]
GT2 (10): INP90_06810 [QOR24186.1]; INP90_01040 [QOR24893.1]; INP90_01230 [QOR24929.1]; INP90_03030 [QOR25269.1]; INP90_01045 [QOR24894.1]; INP90_01360 (fragment) [QOR24954.1]; INP90_06805 [QOR24185.1]; INP90_02040 [QOR25085.1]; INP90_04215 [QOR25479.1]; INP90_01590 (PgaC) [QOR24997.1]
GT4 (1): INP90_01365 [QOR24955.1]
GT4+GT4 (1): INP90_01055 [QOR24896.1]
GT5 (1): INP90_08080 (GlgA) [QOR24373.1]
GT8 (1): INP90_06165 (fragment) [QOR24069.1]
GT9 (5): INP90_01620 (RfaC) [QOR25003.1]; INP90_03690 [QOR25653.1]; INP90_01630 (WaaF) [QOR25005.1]; INP90_04130 [QOR25465.1]; INP90_00955 [QOR24878.1]
GT19 (1): INP90_04590 (LpxB) [QOR25549.1]
GT25 (2): INP90_03900 [QOR25422.1]; INP90_06795 [QOR25675.1]
GT28 (1): INP90_05620 (MurG) [QOR23972.1]
GT30 (1): INP90_03035 (WaaA) [QOR25270.1]
GT35 (1): INP90_08075 [QOR24372.1]
GT41 (1): INP90_02475 [QOR25162.1]
GT51 (3): INP90_06895 (MrcB) [QOR24202.1]; INP90_03495 [QOR25347.1]; INP90_04775 (MtgA) [QOR25581.1]
GT119 (2): INP90_00335 (RodA) [QOR24761.1]; INP90_05615 (FtsW) [QOR23971.1]
GT121 (1): INP90_03695 [QOR25382.1]
GT129 (1): INP90_06800 [QOR24184.1]
CE4+GH153 (1): INP90_01585 (PgaB) [QOR24996.1]
CE9 (1): INP90_00020 (NagA) [QOR25629.1]
CE11 (1): INP90_05650 (LpxC) [QOR23978.1]
CBM48+GH13 (2): INP90_08095 (GlgB) [QOR24376.1]; INP90_08090 (GlgX) [QOR24375.1]
CBM50 (2): INP90_01655 (NlpD) [QOR25010.1]; INP90_01310 (LysM) [QOR24944.1]